One subsystem of EMBL GEMs Citreicella marina DSM 26424, a genome-scale metabolic model of Citreicella marina DSM 26424: 3 reactions and 2 genes.
The model file names no subsystems; reactions are grouped by the subsystem or pathway that their identifiers have in BiGG, VMH, KEGG or MetaCyc, so a group may be only a fragment of its pathway.

1. Acetoin dehydrogenase, EC 1.1.1.303
   NAD+ + R Acetoin → H+ + NADH + Diacetyl  (cytosol)
   Genes: WP_089851858.1

2. Acetoin dehydrogenase
   NADP+ + R Acetoin → H+ + NADPH + Diacetyl  (cytosol)
   Genes: WP_089851858.1

3. HCO3 equilibration reaction, EC 4.2.1.1
   CO2 + H2O ⇌ H+ + Bicarbonate  (cytosol)
   Genes: VK682_RS00500 (can also be spontaneous)

Genes: WP_089851858.1, VK682_RS00500

Subsystem: Butanoate metabolism